Glycine biosynthesis in Enterococcus thailandicus

Class: Amino-acid biosynthesis. Proteins placed by automatic annotation (unreviewed entries).

Sub-pathway: glycine from L-serine
Step 1 of 1: glycine hydroxymethyltransferase (EC 2.1.2.1). Genes: glyA (A6E74_05010, A0A179ESL9)
  (6R)-5,10-methylene-5,6,7,8-tetrahydrofolate + glycine + H2O = (6S)-5,6,7,8-tetrahydrofolate + L-serine [RHEA:15481]
